Pathway: Carbon fixation pathways in prokaryotes - Thermacetogenium phaeum
KEGG pathway tpz00720
Organism: Thermacetogenium phaeum (Prokaryotes > Bacteria > Clostridia > Thermacetogenium)
The steps and any description are KEGG's general ones. This genome's genes are matched to them by orthology.
Class: Metabolism > Energy metabolism

Carbon fixation is an important pathway for autotrophs living in various environments. Plants and cyanobacteria fix CO2 as organic compounds using solar energy mainly by the reductive pentose phosphate cycle (also called Calvin cycle, Calvin-Benson cycle, or Calvin-Benson-Bassham cycle). There are, at least, five additional carbon fixation pathways known to exist in autotrophic bacteria and archaea, which differ in reducing compounds, energy source, and oxygen sensitivity of enzymes. (i) The reductive citric acid cycle (Arnon-Buchanan cycle) is found in microaerophiles and anaerobes, such as green sulfur bacteria. In one complete turn of this cycle, four molecules of CO2 are fixed by the enzymes that are sensitive to oxygen, resulting in the production of one molecule of oxaloacetate, which is itself an intermediate of the cycle. (ii) The reductive acetyl-CoA pathway (Wood-Ljungdahl pathway) is found in strictly anaerobic bacteria and archaea (Proteobacteria, Planctomycetes, Spirochaetes, and Euryarchaeota), some of which are methane-forming. A bifunctional enzyme, carbon monoxide dehydrogenase/acetyl-CoA synthase, catalyzes the reactions from CO2 to CO and from CO2 to a methyl group, and then to generate acetyl-CoA. (iii) The 3-hydroxypropionate bicycle is found in some green non-sulphur bacteria of the family Chloroflexaceae. In one complete turn of this bicycle, three molecules of bicarbonate are converted into one molecule of pyruvate. In addition, this bicycle provides the secondary benefit of useful intermediates for biosynthesis: acetyl-CoA, glyoxylate, and succinyl-CoA. (iv) The hydroxypropionate-hydroxybutyrate cycle is found in aerobic Crenarchaeota, Acidianus, Metallosphaera, and Sulfolobales. Some of the intermediates and the carboxylation reactions are the same as in the 3-hydroxypropionate bicycle. One complete turn of this cycle generates two molecules of acetyl-CoA, one of which is reutilized in the the cycle and the other is removed for cell material biosynthesis. (v) The dicarboxylate-hydroxybutyrate cycle was named after its intermediates: succinate (a kind of dicarboxylate) and hydroxybutyrate. This cycle has been found only in Ignicoccus hospitals, a strictly anaerobic hyperthermophilic archaea. Recent genome study suggests that this cycle may exist in Desulfurococcales (to which Ignicoccus belongs) and Thermoproteales (a taxon close to the origin of archaea). The first half of the cycle, from acetyl-CoA to succinate-CoA, corresponds to the reductive citric acid cycle and the latter half of the cycle, from succinate-CoA to two molecules of acetyl-CoA, corresponds to the hydroxypropionate-hydroxybutyrate cycle.

Phosphate acetyltransferase-acetate kinase pathway, acetyl-CoA => acetate (module M00579, complete in this genome):
(1) Acetyl-CoA <=> Acetyl phosphate. Acetyl-CoA + Orthophosphate <=> CoA + Acetyl phosphate (R00230, EC 2.3.1.8). Catalysed by phosphate acetyltransferase: pta (Tph_c10080).
(2) Acetyl phosphate <=> Acetate. ATP + Acetate <=> ADP + Acetyl phosphate (R00315, EC 2.7.2.1). Catalysed by acetate kinase: ackA (Tph_c10090).

Reductive acetyl-CoA pathway (Wood-Ljungdahl pathway) (module M00377, partly present):
(1) CO2 => CO. CO + H2O + 2 Oxidized ferredoxin <=> CO2 + 2 Reduced ferredoxin + 2 H+ (R07157, EC 1.2.7.4). Catalysed by anaerobic carbon-monoxide dehydrogenase iron sulfur subunit: Tph_c08570, ygfS (Tph_c05720); anaerobic carbon-monoxide dehydrogenase catalytic subunit: cooS1 (Tph_c05730), acsB (Tph_c15180).
(2) From the substrate of step 1: CO2 => Formate. CO2 + Hydrogen <=> Formate (R12754, EC 1.17.98.5). Catalysed by formate dehydrogenase (hydrogenase) / hydrogen-dependent carbon dioxide reductase: fdhA4 (Tph_c26250), fdhA5 (Tph_c26260); FeS-containing electron transfer protein: hyfA (Tph_c26270).
(3) Formate + Tetrahydrofolate => 10-Formyltetrahydrofolate. Tetrahydrofolate + Formate + ATP <=> ADP + Orthophosphate + 10-Formyltetrahydrofolate (R00943, EC 6.3.4.3). Catalysed by formate--tetrahydrofolate ligase: fhs1 (Tph_c08280), fhs2 (Tph_c26780).
(4) 10-Formyltetrahydrofolate => 5,10-Methenyltetrahydrofolate. 5,10-Methenyltetrahydrofolate + H2O <=> 10-Formyltetrahydrofolate + H+ (R01655, EC 3.5.4.9). Catalysed by methylenetetrahydrofolate dehydrogenase (NADP+) / methenyltetrahydrofolate cyclohydrolase: folD1 (Tph_c16310), folD2 (Tph_c16320); methenyltetrahydrofolate cyclohydrolase: fcha (Tph_c20430).
(5) 5,10-Methenyltetrahydrofolate => 5,10-Methylenetetrahydrofolate. 5,10-Methylenetetrahydrofolate + NADP+ <=> 5,10-Methenyltetrahydrofolate + NADPH (R01220, EC 1.5.1.5). Catalysed by methylenetetrahydrofolate dehydrogenase (NADP+) / methenyltetrahydrofolate cyclohydrolase: folD1, folD2.
(6) 5,10-Methylenetetrahydrofolate => 5-Methyltetrahydrofolate. 5-Methyltetrahydrofolate + NAD+ <=> 5,10-Methylenetetrahydrofolate + NADH + H+ (R07168, EC 1.5.1.54). Catalysed by methylenetetrahydrofolate reductase (NADH): metF (Tph_c15100).
(7) CO + 5-Methyltetrahydrofolate => Tetrahydrofolate + Acetyl-CoA. 5-Methyltetrahydrofolate + Co(I) corrinoid protein + H+ <=> Methyl-Co(III) corrinoid protein + Tetrahydrofolate (R02289, EC 2.1.1.258, 2.1.1.385). Catalysed by 5-methyltetrahydrofolate corrinoid/iron sulfur protein methyltransferase: acsE (Tph_c15130), metH3 (Tph_c27600); [methyl-Co(III) methoxylated-aromatic-compound-specific corrinoid protein]---tetrahydrofolate methyltransferase: Tph_c01810. Then: Acetyl-CoA + Co(I) corrinoid protein + H+ <=> CO + Methyl-Co(III) corrinoid protein + CoA (R08433, EC 2.3.1.169). Catalysed by acetyl-CoA synthase: acsA (Tph_c15170). Alternatively: Tetrahydrofolate + Acetyl-CoA <=> 5-Methyltetrahydrofolate + CoA + CO (R10243, EC 2.1.1.258, 2.3.1.169). Catalysed by acetyl-CoA decarbonylase/synthase, CODH/ACS complex subunit delta: acsD (Tph_c15140); acetyl-CoA decarbonylase/synthase, CODH/ACS complex subunit gamma: acsC (Tph_c15160); acetyl-CoA synthase: acsA; 5-methyltetrahydrofolate corrinoid/iron sulfur protein methyltransferase: acsE, metH3.

Further reactions:
* Acetyl-CoA => Malonyl-CoA. ATP + Acetyl-CoA + HCO3- <=> ADP + Orthophosphate + Malonyl-CoA (R00742, EC 6.4.1.2). Catalysed by acetyl-CoA carboxylase, biotin carboxylase subunit: accC (Tph_c16370); acetyl-CoA carboxylase carboxyl transferase subunit alpha: accA (Tph_c13690); acetyl-CoA carboxylase carboxyl transferase subunit beta: accD (Tph_c13700).
* Fumarate <=> (S)-Malate. (S)-Malate <=> Fumarate + H2O (R01082, EC 4.2.1.2). Catalysed by fumarate hydratase subunit alpha: fumA (Tph_c03750); fumarate hydratase subunit beta: fumB (Tph_c03760).
* Acetyl-CoA => Pyruvate. 2 Reduced ferredoxin + Acetyl-CoA + CO2 + 2 H+ <=> 2 Oxidized ferredoxin + Pyruvate + CoA (R01196, EC 1.2.7.11). Catalysed by 2-oxoglutarate/2-oxoacid ferredoxin oxidoreductase subunit alpha: korA1 (Tph_c23870), korA2 (Tph_c28900); 2-oxoglutarate/2-oxoacid ferredoxin oxidoreductase subunit beta: vorA1 (Tph_c23860), vorA2 (Tph_c28890).
* Pyruvate => Phosphoenolpyruvate. ATP + Pyruvate + Orthophosphate <=> AMP + Phosphoenolpyruvate + Diphosphate (R00206, EC 2.7.9.1). Catalysed by pyruvate, orthophosphate dikinase: ppdK (Tph_c05800).
* Succinyl-CoA => 2-Oxoglutarate. 2 Reduced ferredoxin + Succinyl-CoA + CO2 + 2 H+ <=> 2 Oxidized ferredoxin + 2-Oxoglutarate + CoA (R01197, EC 1.2.7.11, 1.2.7.3). Catalysed by 2-oxoglutarate/2-oxoacid ferredoxin oxidoreductase subunit alpha: korA1, korA2; 2-oxoglutarate/2-oxoacid ferredoxin oxidoreductase subunit beta: vorA1, vorA2; 2-oxoglutarate ferredoxin oxidoreductase subunit delta: Tph_c17670, Tph_c23840, Tph_c28870; 2-oxoglutarate ferredoxin oxidoreductase subunit gamma: porG (Tph_c23850), oorC (Tph_c28880).
* Fumarate <=> Succinate. Fumarate + Coenzyme M + Coenzyme B <=> Succinate + Coenzyme M 7-mercaptoheptanoylthreonine-phosphate heterodisulfide (R10660, EC 1.3.4.1). Catalysed by fumarate reductase (CoM/CoB) subunit A: Tph_c24010.

Modules complete in this genome:
* Phosphate acetyltransferase-acetate kinase pathway, acetyl-CoA => acetate (M00579)
